Organism: Actinophytocola xanthii. Proteins placed by automatic annotation (unreviewed entries).

Sub-pathway: (S)-tetrahydrodipicolinate from L-aspartate
Step 1 of 4: aspartate kinase (EC 2.7.2.4). Genes: BU204_32990 (A0A1Q8C5G8), BU204_19495 (A0A1Q8CNF9)
  L-aspartate + ATP = 4-phospho-L-aspartate + ADP [RHEA:23776]
Step 2 of 4: aspartate-semialdehyde dehydrogenase (EC 1.2.1.11). Genes: asd (BU204_19500, A0A1Q8CNI8)
  L-aspartate 4-semialdehyde + phosphate + NADP(+) = 4-phospho-L-aspartate + NADPH + H(+) [RHEA:24284]
Step 3 of 4: 4-hydroxy-tetrahydrodipicolinate synthase (EC 4.3.3.7). Genes: dapA (BU204_31290, A0A1Q8C8T7), dapA (BU204_28655, A0A1Q8CE43)
  L-aspartate 4-semialdehyde + pyruvate = (2S,4S)-4-hydroxy-2,3,4,5-tetrahydrodipicolinate + H2O + H(+) [RHEA:34171]
Step 4 of 4: 4-hydroxy-tetrahydrodipicolinate reductase (EC 1.17.1.8). Genes: dapB (BU204_36505, A0A1Q8BVW6)
  (S)-2,3,4,5-tetrahydrodipicolinate + NADP(+) + H2O = (2S,4S)-4-hydroxy-2,3,4,5-tetrahydrodipicolinate + NADPH + H(+) [RHEA:35331]
  (S)-2,3,4,5-tetrahydrodipicolinate + NAD(+) + H2O = (2S,4S)-4-hydroxy-2,3,4,5-tetrahydrodipicolinate + NADH + H(+) [RHEA:35323]

Sub-pathway: LL-2,6-diaminopimelate from (S)-tetrahydrodipicolinate (succinylase route)
Step 1 of 3: 2,3,4,5-tetrahydropyridine-2,6-dicarboxylate N-succinyltransferase (EC 2.3.1.117). Genes: dapD (BU204_20720, A0A1Q8CMT2)
  (S)-2,3,4,5-tetrahydrodipicolinate + succinyl-CoA + H2O = (S)-2-succinylamino-6-oxoheptanedioate + CoA [RHEA:17325]

Sub-pathway: DL-2,6-diaminopimelate from LL-2,6-diaminopimelate
Step 1 of 1: diaminopimelate epimerase (EC 5.1.1.7). Genes: dapF (BU204_14315, A0A1Q8CR93)
  (2S,6S)-2,6-diaminopimelate = meso-2,6-diaminopimelate [RHEA:15393]

Sub-pathway: L-lysine from DL-2,6-diaminopimelate
Step 1 of 1: diaminopimelate decarboxylase (EC 4.1.1.20). Genes: lysA (BU204_05410, A0A1Q8CWH4)
  meso-2,6-diaminopimelate + H(+) = L-lysine + CO2 [RHEA:15101]

Pathway: L-lysine biosynthesis via DAP pathway (amino-acid biosynthesis) in Actinophytocola xanthii.
